Nitrate reduction (assimilation) in Mucilaginibacter mallensis

Class: Nitrogen metabolism. Proteins placed by automatic annotation (unreviewed entries).

Other members. Genes: SAMN05216490_4082 (A0A1H2BFG0)
